Organism: Novosphingobium sediminicola. Proteins placed by automatic annotation (unreviewed entries).

Member: apolipoprotein N-acyltransferase (EC 2.3.1.269). Genes: lnt (GGR38_003309, A0A7W6CNR5)
  N-terminal S-1,2-diacyl-sn-glyceryl-L-cysteinyl-[lipoprotein] + a glycerophospholipid = N-acyl-S-1,2-diacyl-sn-glyceryl-L-cysteinyl-[lipoprotein] + a 2-acyl-sn-glycero-3-phospholipid + H(+) [RHEA:48228]

Pathway: lipoprotein biosynthesis (N-acyl transfer) (protein modification) in Novosphingobium sediminicola.
